Glycerolipid metabolism - Candidatus Filomicrobium marinum Y
KEGG pathway fiy00561
Organism: Candidatus Filomicrobium marinum Y (Prokaryotes > Bacteria > Alphaproteobacteria > Filomicrobium)
Derived from the reference map by orthology, which does not show that the pathway is active here.
Class: Metabolism > Lipid metabolism

## Reactions
- 1-Acyl-sn-glycerol 3-phosphate => Phosphatidate. Phosphatidate + CoA <=> 1-Acyl-sn-glycerol 3-phosphate + Acyl-CoA (R02241, EC 2.3.1.51). Catalysed by 1-acyl-sn-glycerol-3-phosphate acyltransferase: BN1229_v1_1596.
- Acyl phosphate + sn-Glycerol 3-phosphate => 1-Acyl-sn-glycerol 3-phosphate. Acyl phosphate + sn-Glycerol 3-phosphate <=> 1-Acyl-sn-glycerol 3-phosphate + Orthophosphate (R12241, EC 2.3.1.275). Catalysed by acyl phosphate:glycerol-3-phosphate acyltransferase: plsY (BN1229_v1_0355).
- 1,2-Diacyl-sn-glycerol => Phosphatidate. ATP + 1,2-Diacyl-sn-glycerol <=> ADP + Phosphatidate (R02240, EC 2.7.1.107). Catalysed by diacylglycerol kinase (ATP): BN1229_v1_1768.
- 1,2-Diacyl-sn-glycerol => 1,2-Diacyl-3-alpha-D-glucosyl-sn-glycerol. UDP-glucose + 1,2-Diacyl-sn-glycerol <=> UDP + 1,2-Diacyl-3-alpha-D-glucosyl-sn-glycerol (R10850, EC 2.4.1.337). Catalysed by 1,2-diacylglycerol 3-alpha-glucosyltransferase/glucuronosyltransferase: BN1229_v1_1769.
- D-Glycerate => 2-Phospho-D-glycerate. D-Glycerate + ATP <=> 2-Phospho-D-glycerate + ADP (R08572, EC 2.7.1.165). Catalysed by glycerate 2-kinase: ttuD (BN1229_v1_2328).
- Acyl-[acyl-carrier protein] => Acyl phosphate. Acyl-[acyl-carrier protein] + Orthophosphate <=> Acyl phosphate + Acyl-carrier protein (R12240, EC 2.3.1.274). Catalysed by phosphate acyltransferase: plsX (BN1229_v1_2632).

## Compounds on the reference map, across all species
UDP-glucose; Acyl-CoA; sn-Glycerol 3-phosphate; D-Glucose 1-phosphate; Glycerone phosphate; Glycerol; Fatty acid; Acyl-[acyl-carrier protein]; Glycerone; 3-Phospho-D-glycerate; D-Glycerate; Phosphatidate; Triacylglycerol; D-Glyceraldehyde; 2-Phospho-D-glycerate; 1,2-Diacyl-sn-glycerol; 1-Acyl-sn-glycerol 3-phosphate; 3-Hydroxypropanal; 1-Acylglycerol; Acyl phosphate; Propane-1,3-diol; 1,2-Diacyl-3-beta-D-galactosyl-sn-glycerol; 3-D-Glucosyl-1,2-diacylglycerol; 2-Acyl-3-O-(beta-D-galactosyl)-sn-glycerol; 1,2-Diacyl-3-[3-(alpha-D-N-acetylneuraminyl)-beta-D-galactosyl]-sn-glycerol; 3-beta-D-Galactosyl-sn-glycerol; Digalactosyl-diacylglycerol; Acyl1-monogalactosyl-diacylglycerol; Diglucosyldiacylglycerol; Glycerophosphoglycoglycerolipid; Lipoteichoic acid; 1,2-Diacyl-3-alpha-D-glucosyl-sn-glycerol; alpha-Kojibiosyldiacylglycerol; UDP-6-sulfoquinovose; Sulfoquinovosyldiacylglycerol; Glycerophosphoglycoglycerolipid; Lipoteichoic acid; 1,2-Diacyl-3-O-[beta-D-galactosyl-(1->6)-beta-D-galactosyl]-sn-glycerol

## Related pathways
- Glycolysis / Gluconeogenesis; Fatty acid degradation; Glycerophospholipid metabolism
